Glyoxylate and dicarboxylate metabolism - Pseudonocardia autotrophica
KEGG pathway paut00630
Organism: Pseudonocardia autotrophica (Prokaryotes > Bacteria > Actinomycetota > Pseudonocardia)
Projected from a reference pathway through KEGG orthologs, so not all of it need apply to this organism.
Class: Metabolism > Carbohydrate metabolism

## Glyoxylate cycle (module M00012, complete in this genome)
1. Acetyl-CoA + Oxaloacetate <=> Citrate. Citrate + CoA <=> Acetyl-CoA + H2O + Oxaloacetate (R00351, EC 2.3.3.1, 2.3.3.5). Catalysed by citrate synthase: gltA_1 (Pdca_07350), gltA_2 (Pdca_07380), gltA_3 (Pdca_10270), prpc (Pdca_61780), Pdca_61650.
2. Citrate <=> cis-Aconitate. Citrate <=> cis-Aconitate + H2O (R01325, EC 4.2.1.3). Catalysed by aconitate hydratase: acnA (Pdca_32480).
3. cis-Aconitate <=> Isocitrate. Isocitrate <=> cis-Aconitate + H2O (R01900, EC 4.2.1.3). Catalysed by aconitate hydratase: acnA.
4. Isocitrate => Glyoxylate. Isocitrate <=> Succinate + Glyoxylate (R00479, EC 4.1.3.1). Catalysed by isocitrate/methylisocitrate lyase: aceA (Pdca_61810).
5. Acetyl-CoA + Glyoxylate <=> (S)-Malate. (S)-Malate + CoA <=> Acetyl-CoA + H2O + Glyoxylate (R00472, EC 2.3.3.9). Catalysed by malate synthase: glcB (Pdca_18100).
6. (S)-Malate <=> Oxaloacetate. (S)-Malate + NAD+ <=> Oxaloacetate + NADH + H+ (R00342, EC 1.1.1.37). Catalysed by malate dehydrogenase: mdh (Pdca_42100), Pdca_49360.

## Propanoyl-CoA metabolism, propanoyl-CoA => succinyl-CoA (module M00741, complete in this genome)
1. Propanoyl-CoA => (S)-Methylmalonyl-CoA. ATP + Propanoyl-CoA + HCO3- <=> ADP + Orthophosphate + (S)-Methylmalonyl-CoA (R01859, EC 6.4.1.3). Catalysed by acetyl-CoA/propionyl-CoA/long-chain acyl-CoA carboxylase, biotin carboxylase, biotin carboxyl carrier protein: Pdca_56850; propionyl-CoA/long-chain acyl-CoA carboxylase carboxyl transferase subunit: Pdca_56740; acyl-CoA carboxylase epsilon subunit: Pdca_56750.
2. (S)-Methylmalonyl-CoA => (R)-Methylmalonyl-CoA. (R)-Methylmalonyl-CoA <=> (S)-Methylmalonyl-CoA (R02765, EC 5.1.99.1). Catalysed by methylmalonyl-CoA/ethylmalonyl-CoA epimerase: mce (Pdca_54440).
3. (R)-Methylmalonyl-CoA <=> Succinyl-CoA (R00833, EC 5.4.99.2). Catalysed by methylmalonyl-CoA mutase: Pdca_35190, Pdca_35200.

## Photorespiration (module M00532, partly present)
1. D-Ribulose 1,5-bisphosphate => 2-Phosphoglycolate + 3-Phospho-D-glycerate. D-Ribulose 1,5-bisphosphate + Oxygen <=> 3-Phospho-D-glycerate + 2-Phosphoglycolate (R03140, EC 4.1.1.39). Catalysed by ribulose-bisphosphate carboxylase large chain: cbbL (Pdca_16240); ribulose-bisphosphate carboxylase small chain: Pdca_16250, Pdca_54550.
2. 2-Phosphoglycolate => Glycolate. 2-Phosphoglycolate + H2O <=> Glycolate + Orthophosphate (R01334, EC 3.1.3.18). Catalysed by phosphoglycolate phosphatase: Pdca_41050, Pdca_43600, Pdca_49440.
3. Glycolate + Oxygen <=> Glyoxylate + Hydrogen peroxide (R00475, EC 1.1.3.15). Catalysed by glycolate dehydrogenase FAD-linked subunit: Pdca_13350, dld (Pdca_17520), glcD (Pdca_18090), Pdca_22770; glycolate dehydrogenase FAD-binding subunit: Pdca_18080; glycolate dehydrogenase iron-sulfur subunit: glcF (Pdca_18070).
4. Hydrogen peroxide => Oxygen. 2 Hydrogen peroxide <=> Oxygen + 2 H2O (R00009, EC 1.11.1.6). Catalysed by catalase: katA (Pdca_04330).
5. From the product of step 3: Glyoxylate + L-Glutamate => 2-Oxoglutarate + Glycine. Glycine + 2-Oxoglutarate <=> Glyoxylate + L-Glutamate (R00372, EC 2.6.1.44, 2.6.1.-). Catalysed by alanine-glyoxylate transaminase / serine-glyoxylate transaminase / serine-pyruvate transaminase: Pdca_43920; 2-aminoadipate transaminase: avtA (Pdca_68250).
- Alternative to step 5: Glyoxylate => Glycine. L-Alanine + Glyoxylate <=> Pyruvate + Glycine (R00369, EC 2.6.1.44, 2.6.1.-). Catalysed by alanine-glyoxylate transaminase / serine-glyoxylate transaminase / serine-pyruvate transaminase: Pdca_43920; 2-aminoadipate transaminase: avtA.
6. Glycine => L-Serine. 5,10-Methylenetetrahydrofolate + Glycine + H2O <=> Tetrahydrofolate + L-Serine (R00945, EC 2.1.2.1). Catalysed by glycine hydroxymethyltransferase: glyA_1 (Pdca_14160), glyA_2 (Pdca_55130), glyA_3 (Pdca_63190).
7. L-Serine + Glyoxylate <=> Hydroxypyruvate + Glycine (R00588, EC 2.6.1.45). Catalysed by alanine-glyoxylate transaminase / serine-glyoxylate transaminase / serine-pyruvate transaminase: Pdca_43920.
8. Hydroxypyruvate => D-Glycerate. Reaction R01388 or R01392. No gene is listed for this step.
9. D-Glycerate => 3-Phospho-D-glycerate. Reaction R01514. No gene is listed for this step.
10. From the product of step 7: Glycine => Ammonia. Glycine + Tetrahydrofolate + NAD+ <=> 5,10-Methylenetetrahydrofolate + Ammonia + CO2 + NADH + H+ (R01221, EC 1.4.1.27). Catalysed by glycine cleavage system P protein (glycine dehydrogenase): gcvP (Pdca_34850); dihydrolipoyl dehydrogenase: pdhD_1 (Pdca_24610), lpdA (Pdca_33500); glycine cleavage system T protein (aminomethyltransferase): gcvT_1 (Pdca_24670); glycine cleavage system H protein: gcvH_1 (Pdca_34900), gcvH_2 (Pdca_63200).

## Further reactions
- Acetyl-CoA => Acetoacetyl-CoA. 2 Acetyl-CoA <=> CoA + Acetoacetyl-CoA (R00238, EC 2.3.1.9). Catalysed by acetyl-CoA C-acetyltransferase: Pdca_01540, Pdca_07640, Pdca_08190, atoB_1 (Pdca_10450), Pdca_50230, atoB_2 (Pdca_53830), atoB_3 (Pdca_54430), Pdca_63890, atoB_4 (Pdca_64410).
- Acetoacetyl-CoA => (R)-3-Hydroxybutanoyl-CoA. (R)-3-Hydroxybutanoyl-CoA + NADP+ <=> Acetoacetyl-CoA + NADPH + H+ (R01977, EC 1.1.1.36). Catalysed by acetoacetyl-CoA reductase: fabG_3 (Pdca_14850).
- (2S)-Ethylmalonyl-CoA <=> (2R)-Ethylmalonyl-CoA (R09979, EC 5.1.99.1). Catalysed by methylmalonyl-CoA/ethylmalonyl-CoA epimerase: mce.
- (2R)-Ethylmalonyl-CoA <=> (2S)-Methylsuccinyl-CoA (R09292, EC 5.4.99.63). Catalysed by ethylmalonyl-CoA mutase: Pdca_54640.
- Formate <=> CO2. Formate + NAD+ <=> H+ + CO2 + NADH (R00519, EC 1.17.1.9). Catalysed by formate dehydrogenase: Pdca_50890; formate dehydrogenase major subunit: Pdca_21160; formate dehydrogenase iron-sulfur subunit: Pdca_21170; formate dehydrogenase subunit delta: Pdca_21150; formate dehydrogenase subunit gamma: Pdca_21180.
- 2-Oxoglutarate + Glyoxylate => 2-Hydroxy-3-oxoadipate. 2-Hydroxy-3-oxoadipate + CO2 <=> 2-Oxoglutarate + Glyoxylate (R00474, EC 2.2.1.5). Catalysed by multifunctional 2-oxoglutarate metabolism enzyme: kgd (Pdca_55800).
- Glycolate => Glyoxylate. Glycolate + Acceptor <=> Glyoxylate + Reduced acceptor (R00476, EC 1.1.99.14). Catalysed by glycolate dehydrogenase FAD-linked subunit: Pdca_13350, dld, glcD, Pdca_22770; glycolate dehydrogenase FAD-binding subunit: Pdca_18080; glycolate dehydrogenase iron-sulfur subunit: glcF.
- L-Glutamate => L-Glutamine. ATP + L-Glutamate + Ammonia <=> ADP + Orthophosphate + L-Glutamine (R00253, EC 6.3.1.2). Catalysed by glutamine synthetase: glnT_1 (Pdca_09650), glnT_2 (Pdca_09710), glnA2 (Pdca_23490), glnA (Pdca_24500), glnA3-2 (Pdca_33210).
- Hydroxypyruvate <=> 2-Hydroxy-3-oxopropanoate (R01394, EC 5.3.1.22). Catalysed by hydroxypyruvate isomerase: Pdca_36570.
- D-Glycerate => 2-Phospho-D-glycerate. D-Glycerate + ATP <=> 2-Phospho-D-glycerate + ADP (R08572, EC 2.7.1.165). Catalysed by glycerate 2-kinase: Pdca_24720.
- Acetate => Acetyl-CoA. ATP + Acetate + CoA <=> AMP + Diphosphate + Acetyl-CoA (R00235, EC 6.2.1.1). Catalysed by acetyl-CoA synthetase: acs_1 (Pdca_04730), acs_2 (Pdca_39770), acs_3 (Pdca_43800), Pdca_49030, Pdca_62990, Pdca_63290.
- 4-Hydroxy-2-oxoglutarate <=> Pyruvate + Glyoxylate (R00470, EC 4.1.3.42). Catalysed by 2-dehydro-3-deoxyphosphogluconate aldolase / (4S)-4-hydroxy-2-oxoglutarate aldolase: Pdca_35710, Pdca_63980.
- N-Formylderivatives => Formate. Formamide + H2O <=> Formate + Ammonia (R00524, EC 3.5.1.49). Catalysed by formamidase: Pdca_00370.
- N-Formylderivatives => Formate. 10-Formyltetrahydrofolate + H2O <=> Formate + Tetrahydrofolate (R00944, EC 3.5.1.10). Catalysed by formyltetrahydrofolate deformylase: purU_1 (Pdca_07150), purU_2 (Pdca_09640), purU_3 (Pdca_14250), purU_4 (Pdca_48120), purU_5 (Pdca_65130).
- meso-Tartaric acid <=> 2-Hydroxy-3-oxosuccinate. meso-Tartaric acid + NAD+ <=> 2-Hydroxy-3-oxosuccinate + NADH + H+ (R02545, EC 1.1.1.93). Catalysed by tartrate dehydrogenase/decarboxylase / D-malate dehydrogenase: Pdca_28430, ttuC (Pdca_49470).
- (R,R)-Tartaric acid <=> 2-Hydroxy-3-oxosuccinate. (R,R)-Tartaric acid + NAD+ <=> 2-Hydroxy-3-oxosuccinate + NADH + H+ (R06180, EC 1.1.1.93). Catalysed by tartrate dehydrogenase/decarboxylase / D-malate dehydrogenase: Pdca_28430, ttuC.

## Modules complete in this genome
- Glyoxylate cycle (M00012)
- Propanoyl-CoA metabolism, propanoyl-CoA => succinyl-CoA (M00741)
- Glycine cleavage system (M00621)
